A KEGG organism pathway
Organism: Amphritea japonica (Prokaryotes > Bacteria > other Gammaproteobacteria > Amphritea)
Genes are placed on KEGG's reference pathway by orthology. The organism may not use every step.

Reactions:
- 4-Maleylacetoacetate <=> 4-Fumarylacetoacetate (R03181, EC 5.2.1.2). Catalysed by maleylacetoacetate isomerase: nagL (AMJAP_2198).
- 4-Fumarylacetoacetate => Fumarate + Acetoacetate. Acetoacetate + Fumarate <=> 4-Fumarylacetoacetate + H2O (R01364, EC 3.7.1.2). Catalysed by fumarylacetoacetase: fahA (AMJAP_2200).
- Lactoyl-CoA => (S)-Lactate. Lactoyl-CoA + Acetate <=> (S)-Lactate + Acetyl-CoA (R05508, EC 2.8.3.1). Catalysed by propionate CoA-transferase: pct (AMJAP_2929).
- Acrylamide => Acrylic acid. Acrylic acid + Ammonia <=> Acrylamide + H2O (R05551, EC 3.5.1.4). Catalysed by amidase: AMJAP_2477.
- 3-Vinylcatechol => 2-Hydroxy-6-oxoocta-2,4,7-trienoate. 3-Vinylcatechol + Oxygen <=> 2-Hydroxy-6-oxoocta-2,4,7-trienoate (R05404, EC 1.13.11.2). Catalysed by catechol 2,3-dioxygenase: dmpB (AMJAP_3001).
- Phenylacetaldehyde => Phenylacetic acid. Phenylacetaldehyde + NAD+ + H2O <=> Phenylacetic acid + NADH + H+ (R02536, EC 1.2.1.39). Catalysed by phenylacetaldehyde dehydrogenase: feaB (AMJAP_2432).
- 2-Phenylacetamide => Phenylacetic acid. 2-Phenylacetamide + H2O <=> Phenylacetic acid + Ammonia (R02540, EC 3.5.1.4). Catalysed by amidase: AMJAP_2477.
- Phenylacetonitrile => Phenylacetic acid. Phenylacetonitrile + 2 H2O <=> Phenylacetic acid + Ammonia (R07855, EC 3.5.5.1). Catalysed by nitrilase: AMJAP_1038.

Name of this pathway: Styrene degradation - Amphritea japonica
KEGG pathway ajp00643
Class: Metabolism > Xenobiotics biodegradation and metabolism
